Estrogen-stimulated signaling through PRKCZ

Organism: Bos taurus
Source: Reactome R-BTA-9634635

Inferred computationally, by protein orthology, from the curated human pathway; names of forms and residue numbers follow that pathway's proteins.

Part of: Extra-nuclear estrogen signaling

PMID: 15314172

Steps in order:

Reaction 1: PRKCZ autophosphorylates downstream of estrogen stimulation
Equation: PDPK1:PIP3:p-T410-PRKCZ [plasma membrane] + ATP [cytosol] → ADP [cytosol] + PDPK1:PIP3:pS, p-T410 PRKCZ [plasma membrane]
Enzyme or catalyst: PDPK1:PIP3:p-T410-PRKCZ [plasma membrane], protein serine/threonine kinase activity (active unit: p-T410-PRKCZ) (EC 2.7.11.-)
Where:
  PDPK1:PIP3:p-T410-PRKCZ = complex of PDPK1:PIP3, p-T410-PRKCZ
  PDPK1:PIP3 = complex of PDPK1, PIP3
  PIP3 = 1-phosphatidyl-1D-myo-inositol 3,4,5-trisphosphate(7-)
  p-T410-PRKCZ: with O-phospho-L-threonine at 410
  PDPK1:PIP3:pS, p-T410 PRKCZ = complex of PDPK1:PIP3, phospho-pS, p-T410-PRKCZ
  phospho-pS, p-T410-PRKCZ: with O-phospho-L-threonine at 410, O-phospho-L-serine
PMID: 15314172
Followed by: step 2

Reaction 2: PRKCZ recruits RAS in response to estrogen stimulation
Equation: p21 RAS:GDP + PDPK1:PIP3:pS, p-T410 PRKCZ → PDPK1:PIP3:pS, p-T410 PRKCZ:p21 RAS:GDP
Compartment: plasma membrane
Where:
  p21 RAS:GDP = complex of GDP, mature p21 RAS
  mature p21 RAS = any of S-Farn-Me-PalmS KRAS4A, S-Farn-Me PalmS NRAS, S-Farn-Me-2xPalmS HRAS homologue G3MXH2
  S-Farn-Me-PalmS KRAS4A: with S-farnesyl-L-cysteine methyl ester at 186, S-palmitoyl-L-cysteine at 180
  S-Farn-Me PalmS NRAS: with S-farnesyl-L-cysteine methyl ester at 186, S-palmitoyl-L-cysteine at 181
  S-Farn-Me-2xPalmS HRAS homologue G3MXH2: with S-farnesyl-L-cysteine methyl ester at 186, S-palmitoyl-L-cysteine at 181, S-palmitoyl-L-cysteine at 184
  PDPK1:PIP3:pS, p-T410 PRKCZ:p21 RAS:GDP = complex of p21 RAS:GDP, PDPK1:PIP3:pS, p-T410 PRKCZ
PMID: 28539435, 11726503, 11689445, 8635462, 10228164, 19879889, 15314172
Followed by: step 3, step 4

Reaction 3: ESR1- and PRCKZ-dependent MAPK1 translocation to the nucleus
Equation: p-T185,Y187 MAPK1 dimer [cytosol] → p-Y185,Y187 MAPK1 dimer [nucleoplasm]
Activators (+): PDPK1:PIP3:pS, p-T410 PRKCZ:p21 RAS:GTP [plasma membrane]
Where:
  p-T185,Y187 MAPK1 dimer = complex of 2 p-T185,Y187-MAPK1
  p-T185,Y187-MAPK1: with O-phospho-L-threonine at 185, O4'-phospho-L-tyrosine at 187
  p-Y185,Y187 MAPK1 dimer = complex of 2 p-T185,Y187-MAPK1
  PDPK1:PIP3:pS, p-T410 PRKCZ:p21 RAS:GTP = complex of p21 RAS:GTP, PDPK1:PIP3:pS, p-T410 PRKCZ
  p21 RAS:GTP = complex of GTP, mature p21 RAS
PMID: 11726503, 11689445, 8635462, 10228164, 19879889, 15314172, 12904306

Reaction 4: PRKCZ stimulates RAS nucleotide exchange in response to estrogen
Equation: PDPK1:PIP3:pS, p-T410 PRKCZ:p21 RAS:GDP → PDPK1:PIP3:pS, p-T410 PRKCZ:p21 RAS:GTP
Compartment: plasma membrane
PMID: 9448290, 9264403, 11689445, 9199319, 8635462, 10228164, 19879889, 15314172

Genes (6): G3MXH2, KRAS, MAPK1, NRAS, PDPK1, PRKCZ